Homologous recombination - Acidovorax sacchari
KEGG pathway asah03440
Organism: Acidovorax sacchari (Prokaryotes > Bacteria > Betaproteobacteria > Acidovorax)
Derived from the reference map by orthology, which does not show that the pathway is active here.
Only part of this genome's gene assignments is listed here.
Class: Genetic Information Processing > Replication and repair

Genes:
* pnp (AVXHC19_13060): polyribonucleotide nucleotidyltransferase [K00962; EC 2.7.7.8]
* ruvC (AVXHC19_08050): crossover junction endodeoxyribonuclease RuvC [K01159; EC 3.1.21.10]
* polA (AVXHC19_33700): DNA polymerase I [K02335; EC 2.7.7.7]
* dnaE (AVXHC19_21330): DNA polymerase III subunit alpha [K02337; EC 2.7.7.7]
* dnaN (AVXHC19_00020): DNA polymerase III subunit beta [K02338; EC 2.7.7.7]
* holA (AVXHC19_46280): DNA polymerase III subunit delta [K02340; EC 2.7.7.7]
* AVXHC19_26770: hypothetical protein [K02343; EC 2.7.7.7]
* priB (AVXHC19_12750): primosomal replication protein N [K02686]
* sbcC (AVXHC19_26840): DNA repair protein SbcC/Rad50 [K03546]
* sbcD (AVXHC19_26850): DNA repair protein SbcD/Mre11 [K03547]
* ruvA (AVXHC19_42760): Holliday junction branch migration protein RuvA [K03550]
* ruvB (AVXHC19_42730): holliday junction DNA helicase RuvB [K03551; EC 5.6.2.4]
* recA (AVXHC19_47240): recombination protein RecA [K03553]
* recX (AVXHC19_47250): regulatory protein [K03565]
* recO (AVXHC19_12420): DNA repair protein RecO (recombination protein O) [K03584]
* recN (AVXHC19_36770): DNA repair protein RecN (Recombination protein N) [K03631]
* recJ (AVXHC19_37780): single-stranded-DNA-specific exonuclease [K07462; EC 3.1.-.-]
* AVXHC19_13980: UvrD-helicase domain-containing protein [K16898; EC 5.6.2.4, 3.1.-.-]
* AVXHC19_26810: hypothetical protein [K16899; EC 5.6.2.4, 3.1.-.-]
